# Klebsiella pneumoniae FDAARGOS_436

Carbohydrate-active enzymes of this genome, by CAZy family (locus or protein name [GenBank protein]).
Taxonomy ID: 573
Lineage: cellular organisms; Bacteria; Pseudomonadati; Pseudomonadota; Gammaproteobacteria; Enterobacterales; Enterobacteriaceae; Klebsiella; complex; Klebsiella pneumoniae
Glycoside Hydrolases (GH) in 71 proteins; GlycosylTransferases (GT) in 43 proteins; Polysaccharide Lyases (PL) in 1 proteins; Carbohydrate Esterases (CE) in 5 proteins; Carbohydrate-Binding Modules (CBM) in 13 proteins

GH1 (8): CRN28_27120 [ATM34766.1]; CRN28_25840 [ATM34528.1]; CRN28_01160 [ATM30014.1]; CRN28_02525 [ATM30272.1]; CRN28_22555 [ATM33950.1]; CRN28_16115 [ATM32749.1]; CRN28_02035 [ATM30181.1]; CRN28_01070 [ATM29998.1]
GH2 (1): CRN28_20625 (LacZ) [ATM33588.1]
GH3 (2): CRN28_25800 [ATM34520.1]; CRN28_17705 [ATM33038.1]
GH4 (7): CRN28_09310 [ATM31514.1]; CRN28_06525 [ATM31016.1]; CRN28_21065 [ATM33670.1]; CRN28_18380 [ATM33165.1]; CRN28_06900 [ATM31086.1]; CRN28_10025 [ATM31647.1]; CRN28_19100 [ATM33298.1]
GH5+CBM35 (1): CRN28_01165 [ATM30015.1]
GH8 (2): CRN28_05810 [ATM30887.1]; CRN28_05850 [ATM30894.1]
GH13 (4): CRN28_06110 [ATM30939.1]; CRN28_21890 [ATM33824.1]; CRN28_25030 [ATM34389.1]; CRN28_10035 (TreC) [ATM31649.1]
GH18 (1): CRN28_18165 [ATM33124.1]
GH23 (7): CRN28_00275 [ATM29861.1]; CRN28_02870 [ATM30339.1]; CRN28_11115 [ATM34853.1]; CRN28_14050 [ATM32380.1]; CRN28_19405 [ATM33357.1]; CRN28_24400 [ATM34274.1]; CRN28_08995 [ATM31457.1]
GH23+CBM50+CBM50 (1): CRN28_12380 [ATM32071.1]
GH24 (3): CRN28_16410 [ATM32804.1]; CRN28_19310 [ATM33339.1]; CRN28_13950 [ATM32361.1]
GH31 (2): CRN28_16145 [ATM32754.1]; CRN28_06535 [ATM31018.1]
GH32 (2): CRN28_14300 [ATM32425.1]; CRN28_02095 [ATM34788.1]
GH33 (1): CRN28_20740 [ATM33609.1]
GH36 (1): CRN28_07490 [ATM31194.1]
GH37 (2): CRN28_24390 (TreA) [ATM34272.1]; CRN28_05745 (TreF) [ATM30874.1]
GH42 (1): CRN28_13480 [ATM32277.1]
GH43 (2): CRN28_25490 [ATM34467.1]; CRN28_11790 [ATM31966.1]
GH43+CBM91 (2): CRN28_10400 [ATM31713.1]; CRN28_03305 [ATM30416.1]
GH53 (1): CRN28_13475 [ATM32276.1]
GH77 (1): CRN28_05315 [ATM30791.1]
GH78 (2): CRN28_22160 [ATM33876.1]; CRN28_21815 [ATM33809.1]
GH102 (1): CRN28_01665 [ATM30111.1]
GH103 (1): CRN28_00985 [ATM29981.1]
GH104 (1): CRN28_07680 [ATM31231.1]
GH105 (1): CRN28_24860 [ATM34359.1]
GH108 (1): CRN28_18830 [ATM33250.1]
GH186 (2): CRN28_17490 (MdoG) [ATM32998.1]; CRN28_22465 (MdoD) [ATM33932.1]
GHnc (5): CRN28_06100 [ATM30937.1]; CRN28_27685 [ATM35070.1]; CRN28_27905 [ATM35116.1]; CRN28_03120 [ATM30385.1]; CRN28_17660 [ATM34910.1]
GT2 (11): CRN28_17495 [ATM32999.1]; CRN28_06240 [ATM30965.1]; CRN28_06315 [ATM30978.1]; CRN28_09365 (PgaC) [ATM31524.1]; CRN28_25510 [ATM34471.1]; CRN28_05820 (BcsA) [ATM30888.1]; CRN28_25515 [ATM34472.1]; CRN28_05870 (BcsA) [ATM30898.1]; CRN28_05630 [ATM30853.1]; CRN28_06305 [ATM30976.1]; CRN28_25505 [ATM34470.1]
GT4 (5): CRN28_06300 [ATM30975.1]; CRN28_25425 [ATM34458.1]; CRN28_25405 [ATM34454.1]; CRN28_06295 [ATM30974.1]; CRN28_25520 [ATM34473.1]
GT5 (1): CRN28_05370 [ATM30802.1]
GT9 (5): CRN28_06280 (fragment) [ATM34816.1]; CRN28_06265 [ATM30970.1]; CRN28_06290 (RfaQ) [ATM30973.1]; CRN28_06260 [ATM30969.1]; CRN28_18055 [ATM33102.1]
GT14 (1): CRN28_25470 [ATM34464.1]
GT19 (1): CRN28_12225 [ATM32050.1]
GT20 (1): CRN28_24875 [ATM34362.1]
GT26 (1): CRN28_08190 [ATM31319.1]
GT28 (1): CRN28_11690 (MurG) [ATM31946.1]
GT30 (1): CRN28_06310 [ATM30977.1]
GT35 (2): CRN28_05365 [ATM30801.1]; CRN28_05320 [ATM30792.1]
GT51 (4): CRN28_05220 [ATM30773.1]; CRN28_04340 [ATM30612.1]; CRN28_00105 [ATM29829.1]; CRN28_12065 (MrcB) [ATM32019.1]
GT56 (1): CRN28_08180 [ATM31317.1]
GT73 (1): CRN28_06270 [ATM30971.1]
GT83 (1): CRN28_05615 [ATM30850.1]
GT119 (2): CRN28_11685 [ATM31945.1]; CRN28_15170 [ATM32587.1]
GT120 (1): CRN28_08185 [ATM31318.1]
GT121 (1): CRN28_06275 [ATM34815.1]
GT124 (1): CRN28_25500 [ATM34469.1]
GT137 (1): CRN28_25420 [ATM34457.1]
PL22 (1): CRN28_02120 [ATM30197.1]
CE4 (1): CRN28_21600 [ATM33768.1]
CE4+GH153 (1): CRN28_09370 (PgaB) [ATM34839.1]
CE8 (1): CRN28_15800 [ATM32688.1]
CE9 (1): CRN28_15340 [ATM32612.1]
CE11 (1): CRN28_11720 (LpxC) [ATM31952.1]
CBM34+GH13 (1): CRN28_13030 [ATM32190.1]
CBM41+CBM48+GH13 (1): CRN28_12045 [ATM32016.1]
CBM48+GH13 (2): CRN28_05380 [ATM30804.1]; CRN28_05385 [ATM30805.1]
CBM50 (4): CRN28_02450 [ATM30257.1]; CRN28_24770 [ATM34341.1]; CRN28_01345 [ATM30050.1]; CRN28_21250 [ATM33703.1]